Heme O biosynthesis in Halorubrum lipolyticum DSM 21995

Class: Porphyrin-containing compound metabolism. Proteins placed by automatic annotation (unreviewed entries).

Sub-pathway: heme O from protoheme
Step 1 of 1: heme o synthase (EC 2.5.1.141). Genes: ctaB (C469_14511, M0NIM8)
  heme b + (2E,6E)-farnesyl diphosphate + H2O = Fe(II)-heme o + diphosphate [RHEA:28070]
